Mitochondrial fatty acid beta-oxidation in Pomatorhinus ruficollis

Class: Lipid metabolism. Proteins placed by automatic annotation (unreviewed entries).

Member: medium-chain acyl-CoA dehydrogenase (EC 1.3.8.7). Genes: Acadm_1 (PORRUF_R09532, A0A7L4JD70)
  hexanoyl-CoA + oxidized [electron-transfer flavoprotein] + H(+) = (2E)-hexenoyl-CoA + reduced [electron-transfer flavoprotein] [RHEA:43464]
  oxidized [electron-transfer flavoprotein] + hexadecanoyl-CoA + H(+) = (2E)-hexadecenoyl-CoA + reduced [electron-transfer flavoprotein] [RHEA:43448]
  tetradecanoyl-CoA + oxidized [electron-transfer flavoprotein] + H(+) = (2E)-tetradecenoyl-CoA + reduced [electron-transfer flavoprotein] [RHEA:47316]
  dodecanoyl-CoA + oxidized [electron-transfer flavoprotein] + H(+) = (2E)-dodecenoyl-CoA + reduced [electron-transfer flavoprotein] [RHEA:47296]
  a medium-chain 2,3-saturated fatty acyl-CoA + oxidized [electron-transfer flavoprotein] + H(+) = a medium-chain (2E)-enoyl-CoA + reduced [electron-transfer flavoprotein] [RHEA:14477]
  pentanoyl-CoA + oxidized [electron-transfer flavoprotein] + H(+) = (2E)-pentenoyl-CoA + reduced [electron-transfer flavoprotein] [RHEA:43456]
  decanoyl-CoA + oxidized [electron-transfer flavoprotein] + H(+) = (2E)-decenoyl-CoA + reduced [electron-transfer flavoprotein] [RHEA:48176]
  octanoyl-CoA + oxidized [electron-transfer flavoprotein] + H(+) = (2E)-octenoyl-CoA + reduced [electron-transfer flavoprotein] [RHEA:48180]
Member: long-chain-acyl-CoA dehydrogenase (EC 1.3.8.8). Genes: Acadl (PORRUF_R12937, A0A7L4IT87)
  hexanoyl-CoA + oxidized [electron-transfer flavoprotein] + H(+) = (2E)-hexenoyl-CoA + reduced [electron-transfer flavoprotein] [RHEA:43464]
  tetradecanoyl-CoA + oxidized [electron-transfer flavoprotein] + H(+) = (2E)-tetradecenoyl-CoA + reduced [electron-transfer flavoprotein] [RHEA:47316]
  oxidized [electron-transfer flavoprotein] + hexadecanoyl-CoA + H(+) = (2E)-hexadecenoyl-CoA + reduced [electron-transfer flavoprotein] [RHEA:43448]
  dodecanoyl-CoA + oxidized [electron-transfer flavoprotein] + H(+) = (2E)-dodecenoyl-CoA + reduced [electron-transfer flavoprotein] [RHEA:47296]
  decanoyl-CoA + oxidized [electron-transfer flavoprotein] + H(+) = (2E)-decenoyl-CoA + reduced [electron-transfer flavoprotein] [RHEA:48176]
  octanoyl-CoA + oxidized [electron-transfer flavoprotein] + H(+) = (2E)-octenoyl-CoA + reduced [electron-transfer flavoprotein] [RHEA:48180]
  a long-chain 2,3-saturated fatty acyl-CoA + oxidized [electron-transfer flavoprotein] + H(+) = a long-chain (2E)-enoyl-CoA + reduced [electron-transfer flavoprotein] [RHEA:17721]
  octadecanoyl-CoA + oxidized [electron-transfer flavoprotein] + H(+) = (2E)-octadecenoyl-CoA + reduced [electron-transfer flavoprotein] [RHEA:47240]
  eicosanoyl-CoA + oxidized [electron-transfer flavoprotein] + H(+) = (2E)-eicosenoyl-CoA + reduced [electron-transfer flavoprotein] [RHEA:47236]
  oxidized [electron-transfer flavoprotein] + (9Z)-octadecenoyl-CoA + H(+) = (2E,9Z)-octadecadienoyl-CoA + reduced [electron-transfer flavoprotein] [RHEA:47300]
  docosanoyl-CoA + oxidized [electron-transfer flavoprotein] + H(+) = (2E)-docosenoyl-CoA + reduced [electron-transfer flavoprotein] [RHEA:47228]
  (5Z)-tetradecenoyl-CoA + oxidized [electron-transfer flavoprotein] + H(+) = (2E,5Z)-tetradecadienoyl-CoA + reduced [electron-transfer flavoprotein] [RHEA:47448]
  tetracosanoyl-CoA + oxidized [electron-transfer flavoprotein] + H(+) = (2E)-tetracosenoyl-CoA + reduced [electron-transfer flavoprotein] [RHEA:47232]
